EMBL GEMs Desulfovibrio mexicanus DSM 13116: Butanoate metabolism
Organism: Desulfovibrio mexicanus DSM 13116
3 reactions and 4 genes.
The model file names no subsystems; reactions are grouped by the subsystem or pathway that their identifiers have in BiGG, VMH, KEGG or MetaCyc, so a group may be only a fragment of its pathway.

1. Butyrate kinase (BUTKr), EC 2.7.2.7
   ATP + Butyrate (n-C4:0) -> ADP + Butanoyl phosphate  (cytosol)
   Genes: WP_089272815.1

2. Phosphate butyryltransferase (PBUTT), EC 2.3.1.19
   Butanoyl-CoA + Phosphate <-> Coenzyme A + Butanoyl phosphate  (cytosol)
   Genes: WP_089273395.1

3. HCO3 equilibration reaction (HCO3E), EC 4.2.1.1
   CO2 + H2O <-> H+ + Bicarbonate  (cytosol)
   Genes: WP_089271271.1 or WP_089272518.1 (can also be spontaneous)